Pathway: Mismatch repair - Oceanispirochaeta crateris
KEGG pathway ock03430
Organism: Oceanispirochaeta crateris (Prokaryotes > Bacteria > Spirochaetota > Oceanispirochaeta)
Genes are placed on KEGG's reference pathway by orthology. The organism may not use every step.
Class: Genetic Information Processing > Replication and repair

DNA mismatch repair (MMR) is a highly conserved biological pathway that plays a key role in maintaining genomic stability. MMR corrects DNA mismatches generated during DNA replication, thereby preventing mutations from becoming permanent in dividing cells. MMR also suppresses homologous recombination and was recently shown to play a role in DNA damage signaling. Defects in MMR are associated with genome-wide instability, predisposition to certain types of cancer including HNPCC, resistance to certain chemotherapeutic agents, and abnormalities in meiosis and sterility in mammalian systems. The Escherichia coli MMR pathway has been extensively studied and is well characterized. In E. coli, the mismatch-activated MutS-MutL-ATP complex licenses MutH to incise the nearest unmethylated GATC sequence. UvrD and an exonuclease generate a gap. This gap is filled by pol III and DNA ligase. The GATC sites are then methylated by Dam. Several human MMR proteins have been identified based on their homology to E. coli MMR proteins. These include human homologs of MutS and MutL. Although E. coli MutS and MutL proteins are homodimers, human MutS and MutL homologs are heterodimers. The role of hemimethylated dGATC sites as a signal for strand discrimination is not conserved from E. coli to human. Human MMR is presumed to be nick-directed in vivo, and is thought to discriminate daughter and template strands using a strand-specific nick.

Genes:
- EXM22_11945: exodeoxyribonuclease I [K01141; EC 3.1.11.1]
- EXM22_17840: hypothetical protein [K01972; EC 6.5.1.2]
- EXM22_08155: DNA polymerase III subunit alpha [K02337; EC 2.7.7.7]
- dnaN (EXM22_14200): DNA polymerase III subunit beta [K02338; EC 2.7.7.7]
- holA (EXM22_14900): DNA polymerase III subunit delta [K02340; EC 2.7.7.7]
- EXM22_05575: hypothetical protein [K02343; EC 2.7.7.7]
- dnaX (EXM22_14130): DNA polymerase III subunit gamma/tau [K02343; EC 2.7.7.7]
- ssb (EXM22_06390): single-stranded DNA-binding protein [K03111]
- EXM22_16100: single-stranded DNA-binding protein [K03111]
- mutS (EXM22_06505): DNA mismatch repair protein MutS [K03555]
- mutL (EXM22_08695): DNA mismatch repair endonuclease MutL [K03572]
- xseA (EXM22_05655): exodeoxyribonuclease VII large subunit [K03601; EC 3.1.11.6]
- xseB (EXM22_05650): exodeoxyribonuclease VII small subunit [K03602; EC 3.1.11.6]
- EXM22_10835: DNA helicase UvrD [K03657; EC 5.6.2.4]
- EXM22_02220: DHH family phosphoesterase [K07462; EC 3.1.-.-]
- recJ (EXM22_18015): single-stranded-DNA-specific exonuclease RecJ [K07462; EC 3.1.-.-]
